Organism: Paraburkholderia solisilvae. Proteins placed by automatic annotation (unreviewed entries).

Sub-pathway: AMP from ADP
Step 1 of 1: adenylate kinase (EC 2.7.4.3). Genes: adk (LMG29739_06292, A0A6J5F155)
  AMP + ATP = 2 ADP [RHEA:12973]

Sub-pathway: AMP from adenine
Step 1 of 1: adenine phosphoribosyltransferase (EC 2.4.2.7). Genes: apt (LMG29739_01740, A0A6J5DJU4)
  AMP + diphosphate = 5-phospho-alpha-D-ribose 1-diphosphate + adenine [RHEA:16609]

Pathway: AMP biosynthesis via salvage pathway (purine metabolism) in Paraburkholderia solisilvae.
